DUMP biosynthesis in Pandoraea iniqua

Class: Pyrimidine metabolism. Proteins placed by automatic annotation (unreviewed entries).

Sub-pathway: dUMP from dCTP (dUTP route)
Step 1 of 2: dCTP deaminase (EC 3.5.4.13). Genes: dcd (PIN31115_01613, A0A5E4TGB3)
  dCTP + H2O + H(+) = dUTP + NH4(+) [RHEA:22680]
Step 2 of 2: dUTP diphosphatase (EC 3.6.1.23). Genes: dut (PIN31115_04365, A0A5E4XU68)
  dUTP + H2O = dUMP + diphosphate + H(+) [RHEA:10248]
